# Glutathione metabolism - Styela clava (leathery sea squirt)
KEGG pathway sclv00480
Organism: Styela clava (leathery sea squirt) (Eukaryotes > Animals > other Chordates > Tunicates)
The steps and any description are KEGG's general ones. This genome's genes are matched to them by orthology.
Class: Metabolism > Metabolism of other amino acids

## Glutathione biosynthesis, glutamate => glutathione (module M00118, complete in this genome)
(1) L-Glutamate => gamma-L-Glutamyl-L-cysteine. ATP + L-Glutamate + L-Cysteine <=> ADP + Orthophosphate + gamma-L-Glutamyl-L-cysteine (R00894, EC 6.3.2.2). Catalysed by glutamate---cysteine ligase catalytic subunit: 120331477, 120331518; glutamate---cysteine ligase regulatory subunit: 120344013.
(2) gamma-L-Glutamyl-L-cysteine => Glutathione. ATP + gamma-L-Glutamyl-L-cysteine + Glycine <=> ADP + Orthophosphate + Glutathione (R00497, EC 6.3.2.3). Catalysed by glutathione synthase: 120327084, 120327101, 120341093.

## Further reactions
* gamma-L-Glutamyl-L-cysteine => L-Cysteine + 5-Oxoproline. gamma-L-Glutamyl-L-cysteine <=> 5-Oxoproline + L-Cysteine (R02743, EC 4.3.2.9). Catalysed by gamma-glutamylcyclotransferase: 120342021, 120344808.
* 5-Oxoproline => L-Glutamate. ATP + 5-Oxoproline + 2 H2O <=> ADP + Orthophosphate + L-Glutamate (R00251, EC 3.5.2.9). Catalysed by 5-oxoprolinase (ATP-hydrolysing): 120332732.
* NADPH + Glutathione disulfide => NADP+ + Glutathione. 2 Glutathione + NADP+ <=> Glutathione disulfide + NADPH + H+ (R00115, EC 1.8.1.7). Catalysed by glutathione reductase (NADPH): 120337914.
* Glutathione => Glutathione disulfide. Hydrogen peroxide + 2 Glutathione <=> Glutathione disulfide + 2 H2O (R00274, EC 1.11.1.9). Catalysed by glutathione peroxidase: 120336843, 120340630, 120340631, 120345908, 120348006, 120348089.
* Glutathione => Cys-Gly + L-Glutamate. Glutathione + H2O <=> Cys-Gly + L-Glutamate (R00494, EC 3.4.19.13). Catalysed by gamma-glutamyltranspeptidase / glutathione hydrolase: 120333260, 120344555; gamma-glutamyltranspeptidase / glutathione hydrolase / leukotriene-C4 hydrolase: 120331332, 120331596, 120337258, 120337619, 120337651, 120337652, 120337670, 120338372, 120344737, 120345449, 120346104, 120346207, 120346400, 120346401, 120346402, 120346419, 120346668, 120347499, 120347500.
* Cys-Gly => Glycine + L-Cysteine. Cys-Gly + H2O <=> L-Cysteine + Glycine (R00899, EC 3.4.11.1, 3.4.11.2). Catalysed by leucyl aminopeptidase: 120342970; aminopeptidase N: 120337448, 120337449, 120337450, 120337571, 120337688, 120338171; cytosol aminopeptidase: 120328322, 120333068.
* Glutathione + L-Amino acid => (5-L-Glutamyl)-L-amino acid + Cys-Gly. Glutathione + L-Amino acid <=> Cys-Gly + (5-L-Glutamyl)-L-amino acid (R01262, EC 2.3.2.2). Catalysed by gamma-glutamyltranspeptidase / glutathione hydrolase: 120333260, 120344555; gamma-glutamyltranspeptidase / glutathione hydrolase / leukotriene-C4 hydrolase: 120331332, 120331596, 120337258, 120337619, 120337651, 120337652, 120337670, 120338372, 120344737, 120345449, 120346104, 120346207, 120346400, 120346401, 120346402, 120346419, 120346668, 120347499, 120347500.
* (5-L-Glutamyl)-L-amino acid <=> 5-Oxoproline + L-Amino acid (R03749, EC 4.3.2.9). Catalysed by gamma-glutamylcyclotransferase: 120342021, 120344808.
* Glutathione => Glutathione disulfide. Insulin + 2 Glutathione <=> Reduced insulin + Glutathione disulfide (R02824, EC 1.8.4.2). Catalysed by protein-disulfide reductase (glutathione): 120340940.
* Glutathione => Glutathione disulfide. Lipid hydroperoxide + 2 Glutathione <=> Lipid + Glutathione disulfide + 2 H2O (R03167, EC 1.11.1.12). Catalysed by phospholipid-hydroperoxide glutathione peroxidase: 120327570.
* RX + Glutathione => R-S-Glutathione. RX + Glutathione <=> Halide + R-S-Glutathione (R03522, EC 2.5.1.18). Catalysed by glutathione S-transferase: 120326005, 120328055, 120329556, 120329830, 120332505, 120332562, 120332578, 120332655, 120332740, 120332776, 120332806, 120332883, 120332884, 120332887, 120332909, 120333066, 120333067, 120333069, 120333098, 120333102, 120333103, 120333133, 120333201, 120333235, 120333236, 120334143, 120336821, 120336831, 120336832, 120336834, 120336835, 120336836, 120336837, 120337489, 120337668, 120337677, 120337709, 120337852, 120337997, 120338048, 120338387, 120339806, 120343237, 120344569, 120347351, 120347446, 120347905, 120347906, 120348049, 120348302, 120348612; prostaglandin-H2 D-isomerase / glutathione transferase: 120328076, 120332577, 120332881, 120333329, 120337941, 120343575, 120347074, 120347075, 120347076, 120347403, 120348555, 120348657; glutathione S-transferase kappa 1: 120330727, 120332535, 120332536.
* R-S-Glutathione => R-S-Cysteinylglycine + L-Glutamate. R-S-Glutathione + H2O <=> R-S-Cysteinylglycine + L-Glutamate (R03916, EC 2.3.2.2). Catalysed by gamma-glutamyltranspeptidase / glutathione hydrolase: 120333260, 120344555; gamma-glutamyltranspeptidase / glutathione hydrolase / leukotriene-C4 hydrolase: 120331332, 120331596, 120337258, 120337619, 120337651, 120337652, 120337670, 120338372, 120344737, 120345449, 120346104, 120346207, 120346400, 120346401, 120346402, 120346419, 120346668, 120347499, 120347500.
* R-S-Cysteinylglycine => S-Substituted L-cysteine + Glycine. R-S-Cysteinylglycine + H2O <=> S-Substituted L-cysteine + Glycine (R04951, EC 3.4.11.1, 3.4.11.2). Catalysed by leucyl aminopeptidase: 120342970; aminopeptidase N: 120337448, 120337449, 120337450, 120337571, 120337688, 120338171; cytosol aminopeptidase: 120328322, 120333068.
* S-Substituted L-cysteine + Acetyl-CoA => S-Substituted N-acetyl-L-cysteine. Acetyl-CoA + S-Substituted L-cysteine <=> CoA + S-Substituted N-acetyl-L-cysteine (R04950, EC 2.3.1.80). Catalysed by N-acetyltransferase 8: 120339126.
* Glutathione => Glutathione disulfide. Protein dithiol + Glutathione disulfide <=> Protein disulfide + 2 Glutathione (R03915, EC 1.8.4.2). Catalysed by protein-disulfide reductase (glutathione): 120340940.
* Glutathione <=> Cys-Gly + 5-Oxoproline (R11861, EC 4.3.2.7). Catalysed by glutathione-specific gamma-glutamylcyclotransferase: 120326087, 120326503, 120331677.
* Glutathione => Glutathione disulfide. 2 Glutathione + ROOH <=> Glutathione disulfide + H2O + ROH (R12578, EC 1.11.1.27). Catalysed by peroxiredoxin 6: 120326416.
* Spermidine => Spermine. S-Adenosylmethioninamine + Spermidine <=> 5'-Methylthioadenosine + Spermine (R02869, EC 2.5.1.22). Catalysed by spermine synthase: 120331198, 120331225, 120331244, 120331254, 120331256, 120331395, 120343898, 120345154, 120345155.
* Tryparedoxin => Tryparedoxin disulfide. 2'-Deoxyribonucleoside diphosphate + Tryparedoxin disulfide + H2O <=> Ribonucleoside diphosphate + Tryparedoxin (R08363, EC 1.17.4.1). Catalysed by ribonucleoside-diphosphate reductase subunit M1: 120340964; ribonucleoside-diphosphate reductase subunit M2: 120329712, 120348609.
* Trypanothione => Trypanothione disulfide. 2'-Deoxyribonucleoside diphosphate + Trypanothione disulfide + H2O <=> Ribonucleoside diphosphate + Trypanothione (R08364, EC 1.17.4.1). Catalysed by ribonucleoside-diphosphate reductase subunit M1: 120340964; ribonucleoside-diphosphate reductase subunit M2: 120329712, 120348609.
* NADP+ => NADPH. Isocitrate + NADP+ <=> 2-Oxoglutarate + CO2 + NADPH + H+ (R00267, EC 1.1.1.42). Catalysed by isocitrate dehydrogenase: 120326682, 120329359.
* NADP+ => NADPH. 6-Phospho-D-gluconate + NADP+ <=> D-Ribulose 5-phosphate + CO2 + NADPH + H+ (R01528, EC 1.1.1.44). Catalysed by 6-phosphogluconate dehydrogenase: 120328908.
* NADP+ => NADPH. beta-D-Glucose 6-phosphate + NADP+ <=> D-Glucono-1,5-lactone 6-phosphate + NADPH + H+ (R02736, EC 1.1.1.363, 1.1.1.49). Catalysed by glucose-6-phosphate 1-dehydrogenase: 120338958.
* L-Ornithine => Putrescine. L-Ornithine <=> Putrescine + CO2 (R00670, EC 4.1.1.17). Catalysed by ornithine decarboxylase: 120326953, 120331293, 120331294, 120331445, 120331583, 120331585, 120331586, 120333121, 120333350, 120333359, 120333369, 120334156, 120336555, 120336556, 120337928, 120343134.
* Putrescine => Spermidine. S-Adenosylmethioninamine + Putrescine <=> 5'-Methylthioadenosine + Spermidine (R01920, EC 2.5.1.16). Catalysed by spermidine synthase: 120329068.
* Cadaverine => Aminopropylcadaverine. S-Adenosylmethioninamine + Cadaverine <=> 5'-Methylthioadenosine + Aminopropylcadaverine (R08359, EC 2.5.1.16). Catalysed by spermidine synthase: 120329068.

## Modules complete in this genome
* Glutathione biosynthesis, glutamate => glutathione (M00118)
